Organism: Homo sapiens

Components:
ADSL (Adenylosuccinate lyase, UniProt P30566)
MYLK4 (Myosin light chain kinase family member 4, UniProt Q86YV6)

hu.MAP: huMAP3_00755.1
Evidence: machine learning method evidence used in automatic assertion (ECO:0008004)

Complex: Predicted complex ADSL-MYLK4
Complex Portal accession: CPX-23093